Propanoate degradation in Vulgatibacter incomptus

Class: Organic acid metabolism. Proteins placed by automatic annotation (unreviewed entries).

Member: methylisocitrate lyase (EC 4.1.3.30). Genes: prpB (AKJ08_2972, A0A0K1PGE0)
  (2S,3R)-3-hydroxybutane-1,2,3-tricarboxylate = pyruvate + succinate [RHEA:16809]
